One subsystem of AGORA2 Bacteroides fragilis BOB25, a genome-scale metabolic model of Bacteroides fragilis BOB25, version 2.01: 16 reactions and 16 genes.

reaction | equation | compartment | EC | gene rule | PMID
aconitase (half-reaction A, Citrate hydro-lyase) | Citrate <-> cis-Aconitate + H2O | cytosol | 4.2.1.3 | Bacteroides_fragilis_BOB25__.RAST.CDS.3645 and unknown gene | -
aconitase (half-reaction B, Isocitrate hydro-lyase) | cis-Aconitate + H2O <-> Isocitrate | cytosol | 4.2.1.3 | unknown gene and Bacteroides_fragilis_BOB25__.RAST.CDS.3645 | -
isocitrate dehydrogenase NAD | Isocitrate + NAD+ <-> 2-Oxoglutarate + CO2 + NADH | cytosol | 1.1.1.41 | - | -
isocitrate dehydrogenase (NADP) | Isocitrate + NADP+ <-> 2-Oxoglutarate + CO2 + NADPH | cytosol | 1.1.1.42 | - | -
2-oxoglutarate synthase (rev) | CO2 + Reduced ferredoxin + Succinyl-CoA <-> 2-Oxoglutarate + CoA + Oxidized ferredoxin + H+ | cytosol | 1.2.7.3 | (Bacteroides_fragilis_BOB25__.RAST.CDS.4440 or Bacteroides_fragilis_BOB25__.RAST.CDS.1501) or Bacteroides_fragilis_BOB25__.RAST.CDS.1498 or (Bacteroides_fragilis_BOB25__.RAST.CDS.1499 or Bacteroides_fragilis_BOB25__.RAST.CDS.4441) or Bacteroides_fragilis_BOB25__.RAST.CDS.1502 | -
Oxaloacetate synthase, reversible | Citrate + CoA + H+ <-> Acetyl-CoA + H2O + Oxaloacetate | cytosol | 2.3.3.1, 2.3.3.3, 4.1.3.7 | Bacteroides_fragilis_BOB25__.RAST.CDS.3643 | -
Malate Dehydrogenase | L-malate + NAD+ <-> H+ + NADH + Oxaloacetate | cytosol | 1.1.1.299, 1.1.1.37 | Bacteroides_fragilis_BOB25__.RAST.CDS.3873 or Bacteroides_fragilis_BOB25__.RAST.CDS.405 | -
phosphoenolpyruvate carboxykinase | ATP + Oxaloacetate <-> ADP + CO2 + Phosphoenolpyruvate | cytosol | 4.1.1.49 | Bacteroides_fragilis_BOB25__.RAST.CDS.4445 | -
succinate dehyrdogenase | FADH2 + Ubiquinone-8 <-> FAD + Ubiquinol-8 | cytosol | 1.3.99.1 | Bacteroides_fragilis_BOB25__.RAST.CDS.4545 and Bacteroides_fragilis_BOB25__.RAST.CDS.4546 | -
fumarate reductase | Fumarate + Menaquinol 8 -> Menaquinone 8 + Succinate | cytosol | 1.3.99.1 | Bacteroides_fragilis_BOB25__.RAST.CDS.4545 or (Bacteroides_fragilis_BOB25__.RAST.CDS.4545 and Bacteroides_fragilis_BOB25__.RAST.CDS.4546) | -
succinate dehydrogenase | FAD + Succinate <-> FADH2 + Fumarate | cytosol | 1.3.5.2 | Bacteroides_fragilis_BOB25__.RAST.CDS.4546 and Bacteroides_fragilis_BOB25__.RAST.CDS.4545 and unknown gene | -
fumarate reductase | 2-Demethylmenaquinol 8 + Fumarate -> 2-Demethylmenaquinone 8 + Succinate | cytosol | 1.3.99.1 | Bacteroides_fragilis_BOB25__.RAST.CDS.4545 or (Bacteroides_fragilis_BOB25__.RAST.CDS.4546 and Bacteroides_fragilis_BOB25__.RAST.CDS.4545) | -
succinate dehydrogenase (irreversible) | Ubiquinone-8 + Succinate -> Fumarate + Ubiquinol-8 | cytosol | 1.3.5.2 | Bacteroides_fragilis_BOB25__.RAST.CDS.4545 or (Bacteroides_fragilis_BOB25__.RAST.CDS.4546 and Bacteroides_fragilis_BOB25__.RAST.CDS.4545) | -
fumarate reductase | Fumarate + Ubiquinol-8 -> Ubiquinone-8 + Succinate | cytosol | 1.3.99.1 | - | -
succinyl-CoA synthetase (ADP-forming) | ATP + CoA + Succinate <-> ADP + phosphate + Succinyl-CoA | cytosol | 6.2.1.5 | Bacteroides_fragilis_BOB25__.RAST.CDS.2120 and Bacteroides_fragilis_BOB25__.RAST.CDS.2121 | -
Fumarase | Fumarate + H2O <-> L-malate | cytosol | 4.2.1.2 | Bacteroides_fragilis_BOB25__.RAST.CDS.578 | -

Genes: Bacteroides_fragilis_BOB25__.RAST.CDS.3645, Bacteroides_fragilis_BOB25__.RAST.CDS.4545, Bacteroides_fragilis_BOB25__.RAST.CDS.4546, Bacteroides_fragilis_BOB25__.RAST.CDS.578, Bacteroides_fragilis_BOB25__.RAST.CDS.3873, Bacteroides_fragilis_BOB25__.RAST.CDS.405, Bacteroides_fragilis_BOB25__.RAST.CDS.3643, Bacteroides_fragilis_BOB25__.RAST.CDS.4440, Bacteroides_fragilis_BOB25__.RAST.CDS.1501, Bacteroides_fragilis_BOB25__.RAST.CDS.1498, Bacteroides_fragilis_BOB25__.RAST.CDS.1499, Bacteroides_fragilis_BOB25__.RAST.CDS.4441, Bacteroides_fragilis_BOB25__.RAST.CDS.1502, Bacteroides_fragilis_BOB25__.RAST.CDS.4445, Bacteroides_fragilis_BOB25__.RAST.CDS.2120, Bacteroides_fragilis_BOB25__.RAST.CDS.2121

Subsystem: Citric acid cycle